Siroheme biosynthesis in Centipeda infelix ATCC 43532

Class: Porphyrin-containing compound metabolism. Proteins placed by automatic annotation (unreviewed entries).

Sub-pathway: sirohydrochlorin from precorrin-2
Step 1 of 1: precorrin-2 dehydrogenase (EC 1.3.1.76). Genes: HMPREF9334_00265 (G5GLY4)
  precorrin-2 + NAD(+) = sirohydrochlorin + NADH + 2 H(+) [RHEA:15613]
